23S rRNA modification in Promethearchaeota archaeon bin132

Genome GCA_020343655.1 (Asgardarchaeota); 1 of 12 orthologous groups present.

- RlhA, 23S rRNA C2501 and tRNA U34 5'-hydroxylation protein RlhA/YrrN/YrrO (COG0826): JSV23_02080 (UCD01829.1, 416 aa), JSV23_04765 (UCD02326.1, 420 aa), JSV23_05375 (UCD02441.1, 414 aa)
Not found in this genome: RlmE (COG0293), RlmF (COG3129), RlmH (COG1576), RlmJ (COG2961), RlmK (COG1092), RlmL (COG0116), RlmM (COG2933), RlmN (COG0820), RluA (COG0564), MrnC (COG1939), YhaM (COG3481)
